MapMan bin: Lipid metabolism > fatty acid biosynthesis > acetyl-CoA generation > malonyl-CoA decarboxylase
Species: Phyllostachys edulis
Database: MapMan bin assignment (PLAZA 5.0)
Identifier: 5.1.2.4
Parent bin: Lipid metabolism > fatty acid biosynthesis > acetyl-CoA generation

Genes assigned to this bin (4):
- PH02Gene24729
- PH02Gene27403
- PH02Gene21643
- PH02Gene01516
